Purine nucleoside salvage in Sebaldella termitidis ATCC 33386

Class: Purine metabolism. Proteins placed by automatic annotation (unreviewed entries).

Other members. Genes: Sterm_1783 (D1AIQ7)
